TCA cycle in Gordonia aichiensis NBRC 108223
Subsystem of EMBL GEMs Gordonia aichiensis NBRC 108223, a genome-scale metabolic model of Gordonia aichiensis NBRC 108223. It holds 3 reactions and 7 genes.
The model file names no subsystems; reactions are grouped by the subsystem or pathway that their identifiers have in BiGG, VMH, KEGG or MetaCyc, so a group may be only a fragment of its pathway.

1. Pyruvate carboxylase (PC), EC 6.4.1.1
   ATP + Bicarbonate + Pyruvate => ADP + H+ + Oxaloacetate + Phosphate  (cytosol)
   Genes: WP_005173020.1 or WP_005173972.1 or WP_005175540.1 or WP_005177055.1

2. Pyruvate dehydrogenase (dihydrolipoamide dehydrogenase) reversible (PDHcr), EC 1.8.1.4
   NAD+ + Dihydrolipoamide => H+ + NADH + Lipoamide  (cytosol)
   Genes: WP_040517795.1 or (WP_005174013.1 and WP_040518560.1)

3. Oxoglutarate dehydrogenase (lipoamide) (AKGDa), EC 1.2.4.2
   2-Oxoglutarate + H+ + Lipoamide <=> CO2 + S Succinyldihydrolipoamide  (cytosol)

Genes: WP_005173020.1, WP_005173972.1, WP_005175540.1, WP_005177055.1, WP_040517795.1, WP_005174013.1, WP_040518560.1